Malonyl-CoA biosynthesis in Salinibacillus xinjiangensis

Class: Lipid metabolism. Proteins placed by automatic annotation (unreviewed entries).

Sub-pathway: malonyl-CoA from acetyl-CoA
Step 1 of 1: biotin carboxylase (EC 6.3.4.14). Genes: accC (GH754_09420, A0A6G1X6J7)
  N(6)-biotinyl-L-lysyl-[protein] + hydrogencarbonate + ATP = N(6)-carboxybiotinyl-L-lysyl-[protein] + ADP + phosphate + H(+) [RHEA:13501]
Step 1 of 1: acetyl-CoA carboxytransferase (EC 2.1.3.15). Genes: accA (GH754_15470, A0A6G1X9V2), accD (GH754_15475, A0A6G1X9W1)
  N(6)-carboxybiotinyl-L-lysyl-[protein] + acetyl-CoA = N(6)-biotinyl-L-lysyl-[protein] + malonyl-CoA [RHEA:54728]
